Pathway: Various types of N-glycan biosynthesis - Trachymyrmex septentrionalis
KEGG pathway tsep00513
Organism: Trachymyrmex septentrionalis (Eukaryotes > Animals > Insects > Hymenoptera)
The steps and any description are KEGG's general ones. This genome's genes are matched to them by orthology.
Only part of this genome's gene assignments is listed here.
Class: Metabolism > Glycan biosynthesis and metabolism

[Reactions]
(Glc)3 (GlcNAc)2 (Man)9 (PP-Dol)1 + Protein asparagine => Dolichyl diphosphate + (Glc)3 (GlcNAc)2 (Man)9 (Asn)1. Protein asparagine + G00008 <=> Dolichyl diphosphate + G00009 (R05976, EC 2.4.99.18). Catalysed by dolichyl-diphosphooligosaccharide---protein glycosyltransferase subunit 4: 108746484; dolichyl-diphosphooligosaccharide---protein glycosyltransferase: Stt3B (108750607), Stt3A (108753656); dolichyl-diphosphooligosaccharide---protein glycosyltransferase subunit 1 (ribophorin I): Rpn1 (108754414); dolichyl-diphosphooligosaccharide---protein glycosyltransferase subunit 2 (ribophorin II): OstDelta (108754707); dolichyl-diphosphooligosaccharide---protein glycosyltransferase subunit DAD1/OST2: Dad1 (108754682); dolichyl-diphosphooligosaccharide---protein glycosyltransferase subunit DDOST/WBP1: Ost48 (108746688); dolichyl-diphosphooligosaccharide---protein glycosyltransferase subunit MAGT1/TUSC3: Ostgamma (108747706); oligosaccharyltransferase complex subunit OSTC: 108753544; transmembrane protein 258: kud (108748966); dolichyl-diphosphooligosaccharide--protein glycosyltransferase subunit KCP2: 108749749.
(GlcNAc)2 (Man)9 (Asn)1 => (GlcNAc)2 (Man)8 (Asn)1. H2O + G00011 <=> D-Mannose + G10694 (R06722, EC 3.2.1.209). Catalysed by endoplasmic reticulum Man9GlcNAc2 1,2-alpha-mannosidase: alpha-Man-Ib (108754408).
(GlcNAc)2 (Man)8 (Asn)1 => (GlcNAc)2 (Man)5 (Asn)1. G10694 + 3 H2O <=> G00012 + 3 D-Mannose (R12479, EC 3.2.1.113). Catalysed by mannosyl-oligosaccharide alpha-1,2-mannosidase: alpha-Man-Ia (108753888).
(GlcNAc)2 (Man)5 (Asn)1 => (GlcNAc)3 (Man)5 (Asn)1. UDP-N-acetyl-D-glucosamine + G00012 <=> UDP + G00013 (R05983, EC 2.4.1.101). Catalysed by alpha-1,3-mannosyl-glycoprotein beta-1,2-N-acetylglucosaminyltransferase: Mgat1 (108756696).
(GlcNAc)3 (Man)5 (Asn)1 => (GlcNAc)3 (Man)3 (Asn)1. G00013 + 2 H2O <=> G00014 + 2 alpha-D-Mannose (R05984, EC 3.2.1.114). Catalysed by alpha-mannosidase II: alpha-Man-IIa (108754321).
(GlcNAc)3 (Man)3 (Asn)1 => (GlcNAc)4 (Man)3 (Asn)1. UDP-N-acetyl-D-glucosamine + G00014 <=> UDP + G00015 (R05985, EC 2.4.1.143). Catalysed by alpha-1,6-mannosyl-glycoprotein beta-1,2-N-acetylglucosaminyltransferase: Mgat2 (108757132).
(GlcNAc)4 (Man)3 (Asn)1 => Core fucose. GDP-L-fucose + G00015 <=> GDP + Core fucose (R05988, EC 2.4.1.68). Catalysed by glycoprotein 6-alpha-L-fucosyltransferase: FucT6 (108752853).
(GlcNAc)4 (Man)3 (Xyl)1 (Asn)1 => (GlcNAc)4 (LFuc)1 (Man)3 (Xyl)1 (Asn)1. GDP-L-fucose + G00179 <=> GDP + G13056 (R09318, EC 2.4.1.214). Catalysed by glycoprotein 3-alpha-L-fucosyltransferase: FucTA (108747697).
(GlcNAc)3 (Man)3 (Asn)1 => (GlcNAc)3 (LFuc)1 (Man)3 (Asn)1. GDP-L-fucose + G00014 <=> GDP + G10770 (R09319, EC 2.4.1.68). Catalysed by glycoprotein 6-alpha-L-fucosyltransferase: FucT6.
(Gal)1 (GlcNAc)2 (LFuc)1 (Man)3 (Asn)1 => (Gal)1 (GlcNAc)2 (LFuc)2 (Man)3 (Asn)1. GDP-L-fucose + G13058 <=> GDP + G13059 (R09324, EC 2.4.1.-). Catalysed by alpha-1,3-fucosyltransferase: FucTC (108755194).
(GlcNAc)3 (LFuc)1 (Man)3 (Asn)1 => (GlcNAc)3 (LFuc)2 (Man)3. GDP-L-fucose + G10770 <=> GDP + G05477 (R11318, EC 2.4.1.214). Catalysed by glycoprotein 3-alpha-L-fucosyltransferase: FucTA.
(GlcNAc)3 (LFuc)2 (Man)3 => (GlcNAc)2 (LFuc)2 (Man)3 (Asn)1. G05477 + H2O <=> G10920 + N-Acetyl-D-glucosamine (R11317, EC 3.2.1.52). Catalysed by beta-hexosaminidase Fdl: fdl (108745592).
UDP-N-acetyl-D-glucosamine + N-Acetyl-D-glucosaminyldiphosphodolichol <=> UDP + N,N'-Chitobiosyldiphosphodolichol (R05970, EC 2.4.1.141). Catalysed by beta-1,4-N-acetylglucosaminyltransferase: Alg13 (108757277).
GDP-D-mannose + N,N'-Chitobiosyldiphosphodolichol <=> GDP + G00003 (R05972, EC 2.4.1.142). Catalysed by beta-1,4-mannosyltransferase: Alg1 (108755584).
GDP-D-mannose + G00003 <=> GDP + G00004 (R05973, EC 2.4.1.132). Catalysed by alpha-1,3/alpha-1,6-mannosyltransferase: Alg2 (108754216).
UDP-N-acetyl-D-glucosamine + G00015 <=> UDP + G00020 (R05987, EC 2.4.1.145). Catalysed by alpha-1,3-mannosylglycoprotein beta-1,4-N-acetylglucosaminyltransferase A/B: Mgat4a (108748860).
G00005 + GDP-D-mannose <=> G10526 + GDP (R06127, EC 2.4.1.131). Catalysed by alpha-1,2-mannosyltransferase: Alg11 (108750752).
G10526 + GDP-D-mannose <=> G00006 + GDP (R06128, EC 2.4.1.131). Catalysed by alpha-1,2-mannosyltransferase: Alg11.
GDP-D-mannose + G00004 <=> GDP + G00005 (R06238, EC 2.4.1.257). Catalysed by alpha-1,3/alpha-1,6-mannosyltransferase: Alg2.
Dolichyl phosphate D-mannose + G00006 <=> Dolichyl phosphate + G10595 (R06258, EC 2.4.1.258). Catalysed by alpha-1,3-mannosyltransferase: Alg3 (108750292).
Dolichyl phosphate D-mannose + G10596 <=> Dolichyl phosphate + G10597 (R06260, EC 2.4.1.260). Catalysed by alpha-1,6-mannosyltransferase: Alg12 (108747587).
Dolichyl phosphate D-mannose + G10597 <=> Dolichyl phosphate + G00007 (R06261, EC 2.4.1.261). Catalysed by alpha-1,2-mannosyltransferase: Alg9 (108754389).

[Interactions and regulation (reference wiring, genes placed by orthology)]
alpha-Man-Ib is linked to alpha-Man-Ia (relation type not given).
alpha-Man-Ia is linked to Mgat1 (relation type not given).
Mgat1 is linked to alpha-Man-IIa (relation type not given).
alpha-Man-IIa is linked to Mgat2 (relation type not given).
FucTA is linked to Hexo1 (relation type not given).

[Other genes on the map]
Hexo1 (108745569): hexosaminidase [K12373; EC 3.2.1.52]

[Modules complete in this genome]
N-glycosylation by oligosaccharyltransferase (M00072)
